Alanine, aspartate and glutamate metabolism in unclassified Ruminococcaceae (metagenomic species pangenome msp_0571)
Subsystem of Gut microbiome atlas model msp_0571, a genome-scale metabolic model of unclassified Ruminococcaceae (metagenomic species pangenome msp_0571). It holds 16 reactions.
The model file names no subsystems; reactions are grouped by the subsystem or pathway that their identifiers have in BiGG, VMH, KEGG or MetaCyc, so a group may be only a fragment of its pathway.

reaction | equation | compartment | EC | gene rule | PMID
rxn00200: 2-Oxoglutaramate amidohydrolase | H2O + 2-Oxoglutaramate → NH3 + 2-Oxoglutarate | cytosol | 3.5.1.3 | - | -
rxn00085: L-Glutamate:NADP+ oxidoreductase (transaminating) | NADPH + 2-Oxoglutarate + L-Glutamine + H+ → NADP + 2 L-Glutamate | cytosol | 1.4.1.13 | - | -
rxn00187: L-Glutamate:ammonia ligase (ADP-forming) | ATP + NH3 + L-Glutamate → ADP + Phosphate + L-Glutamine + H+ | cytosol | 6.3.1.2 | - | -
rxn00189: L-Glutamine amidohydrolase | H2O + L-Glutamine → NH3 + L-Glutamate | cytosol | 3.5.1.2, 3.5.1.38, 6.3.5.5 | - | -
rxn00191: L-Alanine:2-oxoglutarate aminotransferase | 2-Oxoglutarate + L-Alanine ⇌ Pyruvate + L-Glutamate | cytosol | 2.6.1.2 | - | -
rxn00278: L-Alanine:NAD+ oxidoreductase (deaminating) | NADH + NH3 + Pyruvate + H+ → H2O + NAD + L-Alanine | cytosol | 1.4.1.1 | - | -
rxn00194: L-Glutamate 1-carboxy-lyase | L-Glutamate + H+ → CO2 + GABA | cytosol | 4.1.1.15, 4.1.1.19 | - | -
rxn01204: 4-Aminobutanoate:2-oxoglutarate aminotransferase | 2-Oxoglutarate + GABA ⇌ L-Glutamate + 4-Oxobutanoate | cytosol | 2.6.1.19 | - | -
rxn00416: L-aspartate:L-glutamine amido-ligase (AMP-forming) | H2O + ATP + L-Aspartate + L-Glutamine → PPi + AMP + L-Glutamate + L-Asparagine | cytosol | 6.3.5.4 | - | -
rxn00342: L-Asparagine amidohydrolase | H2O + L-Asparagine → NH3 + L-Aspartate | cytosol | 3.5.1.1, 3.5.1.38 | - | -
rxn00262: L-Aspartic acid:oxygen oxidoreductase (deaminating) | H2O + O2 + L-Aspartate → NH3 + H2O2 + Oxaloacetate | cytosol | 1.4.3.2, 1.4.3.16 | - | -
rxn01434: L-Citrulline:L-aspartate ligase (AMP-forming) | ATP + L-Aspartate + Citrulline ⇌ PPi + AMP + L-Argininosuccinate | cytosol | 6.3.4.5 | - | -
rxn00802: N-(L-Argininosuccinate) arginie-lyase | L-Argininosuccinate → L-Arginine + Fumarate | cytosol | 4.3.2.1 | - | -
rxn00555: L-Glutamine:D-fructose-6-phosphate aminotransferase (hexose | L-Glutamine + D-fructose-6-phosphate → L-Glutamate + D-Glucosamine phosphate | cytosol | 2.6.1.16 | - | -
rxn00184: L-Glutamate:NADP+ oxidoreductase (deaminating) | NADPH + NH3 + 2-Oxoglutarate + H+ → H2O + NADP + L-Glutamate | cytosol | 1.4.1.3, 1.4.1.4 | - | -
rxn00254: 2-Oxosuccinamate amidohydrolase | H2O + 2-Oxosuccinamate → NH3 + Oxaloacetate | cytosol | 3.5.1.3 | - | -